One subsystem of AGORA2 Escherichia coli 536A, a genome-scale metabolic model of Escherichia coli 536A, version 2.01: 15 reactions and 17 genes.

- 5-amino-1-(5-phospho-D-ribosyl)imidazole-4-carboxylate + proton -> 5-amino-1-(5-phospho-D-ribosyl)imidazole + Carbon dioxide in the cytosol. 5aizc decarboxylase (EC 4.1.1.21), encoded by (Escherichia_coli_536A__.RAST.CDS.3049 and Escherichia_coli_536A__.RAST.CDS.3050) or Escherichia_coli_536A__.RAST.CDS.3049 or Escherichia_coli_536A__.RAST.CDS.3050.
- Adenosine + Water + proton -> Inosine + Ammonium in the cytosol. Adenosine Deaminase (EC 3.5.4.4), encoded by Escherichia_coli_536A__.RAST.CDS.2045.
- Inosine + hydrogenphosphate <-> Hypoxanthine + alpha-D-Ribose 1-phosphate in the cytosol. Purine-Nucleoside Phosphorylase (Inosine) (EC 2.4.2.1, 2.4.2.15), encoded by Escherichia_coli_536A__.RAST.CDS.712.
- Deoxyinosine + hydrogenphosphate <-> 2-Deoxy-D-ribose 1-phosphate + Hypoxanthine in the cytosol. Purine-Nucleoside Phosphorylase (Deoxyinosine) (EC 2.4.2.1, 2.4.2.4), encoded by Escherichia_coli_536A__.RAST.CDS.712.
- 2-deoxyadenosine + hydrogenphosphate <-> 2-Deoxy-D-ribose 1-phosphate + Adenine in the cytosol. Purine-Nucleoside Phosphorylase (Deoxyadenosine) (EC 2.4.2.1), encoded by Escherichia_coli_536A__.RAST.CDS.712.
- Deoxyguanosine + hydrogenphosphate <-> 2-Deoxy-D-ribose 1-phosphate + Guanine in the cytosol. Purine-Nucleoside Phosphorylase (Deoxyguanosine) (EC 2.4.2.1, 2.4.2.4), encoded by Escherichia_coli_536A__.RAST.CDS.712.
- Guanine + Water + proton -> Ammonium + Xanthine in the cytosol. Guanine Deaminase (EC 3.5.4.3), encoded by Escherichia_coli_536A__.RAST.CDS.2691.
- Diphosphate + Xanthosine 5-phosphate <-> 5-Phospho-alpha-D-ribose 1-diphosphate + Xanthine in the cytosol. Xanthine phosphoribosyltransferase, reversible (EC 2.4.2.22, 2.4.2.8), encoded by Escherichia_coli_536A__.RAST.CDS.560 or Escherichia_coli_536A__.RAST.CDS.780.
- Water + Nicotinamide adenine dinucleotide + Xanthine -> proton + Nicotinamide adenine dinucleotide - reduced + Urate in the cytosol. Xanthine:NAD+ Oxidoreductase (EC 1.17.1.4), encoded by Escherichia_coli_536A__.RAST.CDS.768 or (Escherichia_coli_536A__.RAST.CDS.2708 and Escherichia_coli_536A__.RAST.CDS.2706 and Escherichia_coli_536A__.RAST.CDS.2707).
- Guanosine + hydrogenphosphate <-> Guanine + alpha-D-Ribose 1-phosphate in the cytosol. Purine-Nucleoside Phosphorylase (Guanosine) (EC 2.4.2.1, 2.4.2.15), encoded by Escherichia_coli_536A__.RAST.CDS.712.
- Adenosine + Water -> Adenine + D-ribose in the cytosol. adenosine hydrolase (EC 3.2.2.8), encoded by Escherichia_coli_536A__.RAST.CDS.4707 or Escherichia_coli_536A__.RAST.CDS.659.
- Allantoin + Water -> allantoate + proton in the cytosol. allantoinase (EC 3.5.2.5), encoded by Escherichia_coli_536A__.RAST.CDS.3039.
- Water + IMP -> Inosine + hydrogenphosphate in the cytosol. 5-Nucleotidase (IMP) (EC 3.1.3.5, 3.1.3.99), encoded by Escherichia_coli_536A__.RAST.CDS.3005 or Escherichia_coli_536A__.RAST.CDS.108.
- Nicotinamide adenine dinucleotide + (-)-Ureidoglycolate -> proton + Nicotinamide adenine dinucleotide - reduced + Oxalureate in the cytosol. ureidoglycolate dehydrogenase (EC 1.1.1.154), encoded by Escherichia_coli_536A__.RAST.CDS.3044.
- Nicotinamide adenine dinucleotide phosphate + (-)-Ureidoglycolate <-> proton + Nicotinamide adenine dinucleotide phosphate - reduced + Oxalureate in the cytosol. (S)-urdglyc[c]:nad[c]P+ oxidoreductase (EC 1.1.1.154), encoded by Escherichia_coli_536A__.RAST.CDS.3044.

Subsystem: Purine catabolism